Pyrimidine metabolism in Actinotignum urinale DSM 15805
Subsystem of EMBL GEMs Actinotignum urinale DSM 15805, a genome-scale metabolic model of Actinotignum urinale DSM 15805. It holds 3 reactions and 2 genes.
The model file names no subsystems; reactions are grouped by the subsystem or pathway that their identifiers have in BiGG, VMH, KEGG or MetaCyc, so a group may be only a fragment of its pathway.

1. DCTP deaminase (DCTPD2), EC 3.5.4.13
   CTP + H+ + H2O => Ammonium + UTP  (cytosol)
   Genes: WP_022866589.1

2. ITP:cytidine 5'-phosphotransferase (ITCY), EC 2.7.1.48
   Cytidine + ITP => CMP + H+ + IDP  (cytosol)
   Genes: WP_022865748.1

3. Uridine kinase (ITP:Uridine) (URIK3), EC 2.7.1.48
   ITP + Uridine => H+ + IDP + UMP  (cytosol)
   Genes: WP_022865748.1